Organism: Priestia megaterium QM B1551. Proteins placed by automatic annotation (unreviewed entries).

Member: gamma-glutamyltransferase (EC 2.3.2.2); glutathione gamma-glutamate hydrolase (EC 3.4.19.13). Genes: ggt (BMQ_1552, D5E1N4)
  an N-terminal (5-L-glutamyl)-[peptide] + an alpha-amino acid = 5-L-glutamyl amino acid + an N-terminal L-alpha-aminoacyl-[peptide] [RHEA:23904]
  an S-substituted glutathione + H2O = an S-substituted L-cysteinylglycine + L-glutamate [RHEA:59468]
  glutathione + H2O = L-cysteinylglycine + L-glutamate [RHEA:28807]
Member: glutathione gamma-glutamate hydrolase (EC 3.4.19.13); gamma-glutamyltransferase (EC 2.3.2.2). Genes: ggt (BMQ_3005, D5DW63), ggt (BMQ_3313, D5DYL7)
  glutathione + H2O = L-cysteinylglycine + L-glutamate [RHEA:28807]
  an S-substituted glutathione + H2O = an S-substituted L-cysteinylglycine + L-glutamate [RHEA:59468]
  an N-terminal (5-L-glutamyl)-[peptide] + an alpha-amino acid = 5-L-glutamyl amino acid + an N-terminal L-alpha-aminoacyl-[peptide] [RHEA:23904]
Member: glutathione gamma-glutamate hydrolase (EC 3.4.19.13); gamma-glutamyltransferase (EC 2.3.2.2). Genes: ggt (BMQ_3901, D5DP26)
  an S-substituted glutathione + H2O = an S-substituted L-cysteinylglycine + L-glutamate [RHEA:59468]
  glutathione + H2O = L-cysteinylglycine + L-glutamate [RHEA:28807]
  an N-terminal (5-L-glutamyl)-[peptide] + an alpha-amino acid = 5-L-glutamyl amino acid + an N-terminal L-alpha-aminoacyl-[peptide] [RHEA:23904]

Pathway: glutathione metabolism (sulfur metabolism) in Priestia megaterium QM B1551.
